MapMan bin: Carbohydrate metabolism > sorbitol metabolism > aldose 6-phosphate reductase
Species: Eragrostis curvula
Database: MapMan bin assignment (PLAZA 5.0)
Identifier: 3.5.1
Parent bin: Carbohydrate metabolism > sorbitol metabolism

Genes assigned to this bin (1):
- EJB05_25414
